Organism: Dianthus caryophyllus
Source: CarnationCyc enzyme list, placed on PMN pathways by enzyme name (computationally predicted pathway/genome database)

Reactions in order:
1. UDP-α-D-galactose <=> UDP-α-D-glucose (EC 5.1.3.2)
   enzyme: UDP-glucose 4-epimerase, encoded by DCA56586, DCA46617, DCA54107, DCA16862
   follows step 4
2. β-D-galactopyranose => α-D-galactopyranose (EC 5.1.3.3)
   enzyme: aldose 1-epimerase, encoded by DCA25169, DCA47672, DCA339
3. α-D-galactopyranose + ATP => H+ + α-D-galactose 1-phosphate + ADP (EC 2.7.1.6)
   enzyme: galactokinase, encoded by DCA46617
4. UDP-α-D-glucose + α-D-galactose 1-phosphate => UDP-α-D-galactose + α-D-glucopyranose 1-phosphate (EC 2.7.7.12)
   no enzyme is linked to this step in the database
   follows step 1
5. α-D-glucopyranose 1-phosphate <=> D-glucopyranose 6-phosphate (EC 5.4.2.2)
   enzyme: phosphoglucomutase, encoded by DCA29770, DCA55513, DCA55824, DCA12576, DCA1265, DCA48520

Genes (13): DCA56586, DCA46617, DCA54107, DCA16862, DCA25169, DCA47672, DCA339, DCA29770, DCA55513, DCA55824, DCA12576, DCA1265, DCA48520

Pathway name: D-galactose degradation I (Leloir pathway)

Identifier: PWY-6317
Synonyms: Leloir pathway
Pathway class: Galactose Degradation
Linked pathways: β-D-galactopyranose -> lactose degradation III; α-D-glucopyranose 1-phosphate -> glucose and glucose-1-phosphate degradation; D-glucopyranose 6-phosphate -> glycolysis I (from glucose 6-phosphate)
Evidence in the reference record: experimental

Summary (from the reference record of this pathway):
Summary from MetaCyc: The enzymes of the Leloir pathway (here named galactose degradation I (Leloir pathway)) catalyze the conversion of D-galactose to the more metabolically versatile D-glucopyranose 6-phosphate. This pathway is required since galactose itself cannot be used for glycolysis directly. In most organisms five enzymes are required to catalyze this conversion: a galactose-1-epimerase, a galactokinase, a galactose-1-phosphate uridylyltransferase, a UDP-glucose 4-epimerase, and a β-phosphoglucomutase. Galactose-1-epimerase participates by producing the galactokinase substrate α-D-galactose from its β-anomer [PMID 8647345]. The only product of this pathway is β-D-glucose 6-phosphate. The other product, UDP-α-D-glucose, is consumed by galactose-1-phosphate uridylyltransferase, forming a cycle. The cycle requires an initial amount of UDP-α-D-glucose, which is produced by EC 2.7.7.9, UTP—glucose-1-phosphate uridylyltransferase. The only difference between this pathway and the one described in D-galactose degradation V (Leloir pathway) is at the end of the pathway. Here α-D-glucose 1-phosphate first mutarotates spontaneously to form β-D-glucose 1-phosphate, which is converted to β-D-glucose 6-phosphate by EC 5.4.2.6, β-phosphoglucomutase. In D-galactose degradation V (Leloir pathway) α-D-glucose 1-phosphate is converted directly to D-glucopyranose 6-phosphate by the action of EC 5.4.2.2, phosphoglucomutase (α-D-glucose-1,6-bisphosphate-dependent) or EC 5.4.2.5, phosphoglucomutase (glucose-cofactor).
